Organism: Venatoribacter cucullus ASxL5, genome GCF_016132445.1 (Gammaproteobacteria); 8 of 18 orthologous groups of one pathway present.

- Pgi, Glucose-6-phosphate isomerase (COG0166; EC 5.3.1.9): GJQ55_RS01900 (WP_228345826.1, 552 aa)
- RbsK, 6-phosphofructokinase, ribokinase family (COG0524; EC 2.7.1.11): GJQ55_RS00975 (WP_228345647.1, 330 aa)
- Fba, Fructose bisphosphate aldolase, class II (COG0191; EC 4.1.2.13): GJQ55_RS11550 (WP_228345113.1, 354 aa)
- TpiA, Triosephosphate isomerase (COG0149; EC 5.3.1.1): GJQ55_RS03290 (WP_228346091.1, 245 aa)
- GapA, Glyceraldehyde-3-phosphate dehydrogenase (COG0057; EC 1.2.1.12): GJQ55_RS01410 (WP_228345722.1, 334 aa), GJQ55_RS08360 (WP_228344522.1, 482 aa), GJQ55_RS11560 (WP_228345115.1, 352 aa)
- Pgk, 3-phosphoglycerate kinase (COG0126; EC 2.7.2.3): GJQ55_RS11555 (WP_228345114.1, 398 aa)
- GpmI, Phosphoglycerate mutase, BPG-independent (COG0696; EC 5.4.2.12): GJQ55_RS02060 (WP_228345857.1, 514 aa)
- Eno, Enolase (COG0148; EC 4.2.1.11): GJQ55_RS11135 (WP_228345037.1, 430 aa)
Not found in this genome: Glk (COG0837), Hxk (COG5026), OxdD (COG2140), PfkA (COG0205), Pfk2 (COG4809), Fba1 (COG3588), FbaB (COG1830), GpmA (COG0588), ApgM (COG3635), PykF (COG0469)

Pathway or system: Glycolysis.
